D-Amino acid metabolism - Oryza brachyantha (malo sina)
KEGG pathway obr00470
Organism: Oryza brachyantha (malo sina) (Eukaryotes > Plants > Monocots > Grass family)
Projected from a reference pathway through KEGG orthologs, so not all of it need apply to this organism.
Class: Metabolism > Metabolism of other amino acids

Reactions
- L-Serine <=> D-Serine (R00589, EC 5.1.1.18). Catalysed by serine racemase: 102716863.
- D-Cysteine => Pyruvate. D-Cysteine + H2O <=> Hydrogen sulfide + Ammonia + Pyruvate (R01874, EC 4.4.1.15). Catalysed by D-cysteine desulfhydrase: 102705224.
- LL-2,6-Diaminoheptanedioate <=> meso-2,6-Diaminoheptanedioate (R02735, EC 5.1.1.7). Catalysed by diaminopimelate epimerase: 102710263.
- meso-2,6-Diaminoheptanedioate => L-Lysine. meso-2,6-Diaminoheptanedioate <=> L-Lysine + CO2 (R00451, EC 4.1.1.20). Catalysed by diaminopimelate decarboxylase: 121053577.
